# RNA processing > pre-mRNA splicing > U2-type-intron-specific major spliceosome > U2 small nuclear ribonucleoprotein particle (snRNP) > splicing factor 3A complex > component SF3A1

Organism: Calamus simplicifolius
Source: MapMan bin assignment (PLAZA 5.0)

Genes assigned to this bin (2):
- CALSI_Maker00005230
- CALSI_Maker00016039

Identifier: 16.2.1.2.3.1
Parent bin: RNA processing > pre-mRNA splicing > U2-type-intron-specific major spliceosome > U2 small nuclear ribonucleoprotein particle (snRNP) > splicing factor 3A complex
